CTP biosynthesis via salvage pathway in Anoxybacillus flavithermus

Class: Pyrimidine metabolism. Proteins placed by automatic annotation (unreviewed entries).

Sub-pathway: CTP from cytidine
Step 1 of 3: uridine/cytidine kinase (EC 2.7.1.48). Genes: udk (TAF16_2712, A0A178TV96)
  cytidine + ATP = CMP + ADP + H(+) [RHEA:24674]
  uridine + ATP = UMP + ADP + H(+) [RHEA:16825]
